XMP biosynthesis via de novo pathway in Pukyongiella litopenaei

Class: Purine metabolism. Proteins placed by automatic annotation (unreviewed entries).

Sub-pathway: XMP from IMP
Step 1 of 1: IMP dehydrogenase (EC 1.1.1.205). Genes: guaB (C6Y53_17035, A0A2S0MTM4)
  IMP + NAD(+) + H2O = XMP + NADH + H(+) [RHEA:11708]
